Root structure development

Organism: Brassica napus
Source: Plant Reactome R-BNA-9640032; GO: root development (GO:0048364)

Inferred computationally, by protein orthology, from the curated rice pathway; names of forms and residue numbers follow that pathway's proteins.

Parent pathway: Vegetative structure development
Child pathways:
- Development of root hair
- Primary root development
- Crown root development
- Lateral root development
- Root elongation

Participating genes (sub-pathways included) (172): GSBRNA2T00008215001, GSBRNA2T00009684001, GSBRNA2T00011003001, GSBRNA2T00013006001, GSBRNA2T00013389001, GSBRNA2T00015291001, GSBRNA2T00015751001, GSBRNA2T00017303001, GSBRNA2T00017750001, GSBRNA2T00018276001, GSBRNA2T00021236001, GSBRNA2T00021453001, GSBRNA2T00024342001, GSBRNA2T00024780001, GSBRNA2T00028687001, GSBRNA2T00030562001, GSBRNA2T00031780001, GSBRNA2T00031865001, GSBRNA2T00031979001, GSBRNA2T00032242001, GSBRNA2T00032425001, GSBRNA2T00034904001, GSBRNA2T00035986001, GSBRNA2T00037898001, GSBRNA2T00039733001, GSBRNA2T00042452001, GSBRNA2T00043814001, GSBRNA2T00044551001, GSBRNA2T00046211001, GSBRNA2T00048476001, GSBRNA2T00048529001, GSBRNA2T00052008001, GSBRNA2T00057542001, GSBRNA2T00059495001, GSBRNA2T00061071001, GSBRNA2T00063085001, GSBRNA2T00064571001, GSBRNA2T00065282001, GSBRNA2T00066057001, GSBRNA2T00067519001, GSBRNA2T00067659001, GSBRNA2T00068329001, GSBRNA2T00069238001, GSBRNA2T00069485001, GSBRNA2T00073434001, GSBRNA2T00079770001, GSBRNA2T00080465001, GSBRNA2T00082710001, GSBRNA2T00082714001, GSBRNA2T00087972001, GSBRNA2T00089279001, GSBRNA2T00089956001, GSBRNA2T00090956001, GSBRNA2T00091319001, GSBRNA2T00092211001, GSBRNA2T00092763001, GSBRNA2T00093510001, GSBRNA2T00095411001, GSBRNA2T00097434001, GSBRNA2T00099009001, GSBRNA2T00102986001, GSBRNA2T00103255001, GSBRNA2T00103256001, GSBRNA2T00103369001, GSBRNA2T00105978001, GSBRNA2T00107299001, GSBRNA2T00107313001, GSBRNA2T00112462001, GSBRNA2T00113417001, GSBRNA2T00119493001, GSBRNA2T00119817001, GSBRNA2T00121274001, GSBRNA2T00122729001, GSBRNA2T00122896001, GSBRNA2T00123296001, GSBRNA2T00124447001, GSBRNA2T00124701001, GSBRNA2T00130771001, GSBRNA2T00131030001, GSBRNA2T00132629001, GSBRNA2T00137300001, GSBRNA2T00137301001, GSBRNA2T00139035001, GSBRNA2T00139675001, GSBRNA2T00144022001, GSBRNA2T00147059001, GSBRNA2T00149152001, GSBRNA2T00149153001, GSBRNA2T00149316001, GSBRNA2T00150868001, GSBRNA2T00151276001, GSBRNA2T00151405001, GSBRNA2T00151730001, GSBRNA2T00153297001, GSBRNA2T00153761001, GSBRNA2T00154895001, GSBRNA2T00155612001, GSBRNA2T00155613001, GSBRNA2T00157382001, GSBRNA2T00157683001, GSBRNA2T00158237001, GSBRNA2T00158327001, LOC106347201, LOC106348984, LOC106349478, LOC106353328, LOC106354239, LOC106357214, LOC106357660, LOC106358145, LOC106358496, LOC106359562, LOC106360489, LOC106361814, LOC106365085, LOC106365695, LOC106366286, LOC106367166, LOC106368004, LOC106368434, LOC106369247, LOC106370934, LOC106371990, LOC106372177, LOC106374862, LOC106375233, LOC106379245, LOC106379920, LOC106385746, LOC106388342, LOC106389366, LOC106390355, LOC106390371, LOC106390402, LOC106391603, LOC106395612, LOC106396532, LOC106397047, LOC106400696, LOC106403322, LOC106405163, LOC106410133, LOC106411018, LOC106413372, LOC106414565, LOC106414636, LOC106418746, LOC106420130, LOC106424754, LOC106425420, LOC106427417, LOC106427431, LOC106427437, LOC106429412, LOC106431491, LOC106435916, LOC106435978, LOC106438726, LOC106439439, LOC106439612, LOC106440004, LOC106447065, LOC106447083, LOC106451191, LOC106452119, LOC111197788, LOC111198826, LOC111200408, LOC111200796, LOC125577192, LOC125588628, LOC125602519